Organism: Spirodela polyrhiza
Source: MapMan bin assignment (PLAZA 5.0)

Genes assigned to this bin (1):
- Spipo3G0099500

MapMan bin: Vesicle trafficking > post-Golgi trafficking > vesicle tethering > HOPS/CORVET tethering complexes > component VPS11
Identifier: 22.3.4.9.1
Parent bin: Vesicle trafficking > post-Golgi trafficking > vesicle tethering > HOPS/CORVET tethering complexes
